Organism: Solanum tuberosum
Source: MapMan bin assignment (PLAZA 5.0)

Genes assigned to this bin (3):
- LOC102587988 (synaptotagmin-1-like)
- LOC102593497 (synaptotagmin-3-like)
- LOC102597682 (synaptotagmin-1-like)

MapMan bin: Lipid metabolism > lipid trafficking > endoplasmic reticulum-plasma membrane lipid transfer > endoplasmic reticulum-plasma membrane tethering protein (SYTa/b/c)
Identifier: 5.8.1.2
Parent bin: Lipid metabolism > lipid trafficking > endoplasmic reticulum-plasma membrane lipid transfer
